Propanoate metabolism - Mannheimia glucosida
KEGG pathway mglu00640
Organism: Mannheimia glucosida (Prokaryotes > Bacteria > other Gammaproteobacteria > Mannheimia)
Derived from the reference map by orthology, which does not show that the pathway is active here.
Only part of this genome's gene assignments is listed here.
Class: Metabolism > Carbohydrate metabolism

## Reactions
  (Z)-But-2-ene-1,2,3-tricarboxylate <=> (2S,3R)-3-Hydroxybutane-1,2,3-tricarboxylate. (2S,3R)-3-Hydroxybutane-1,2,3-tricarboxylate <=> (Z)-But-2-ene-1,2,3-tricarboxylate + H2O (R04425, EC 4.2.1.99). Catalysed by aconitate hydratase 2 / 2-methylisocitrate dehydratase: acnB (ACJ7Z2_08155).
  Propanoyl phosphate <=> Propanoyl-CoA. Propanoyl-CoA + Orthophosphate <=> Propanoyl phosphate + CoA (R00921, EC 2.3.1.8). Catalysed by phosphate acetyltransferase: pta (ACJ7Z2_08105).
  2-Oxobutanoate <=> Propanoyl-CoA. 2-Oxobutanoate + CoA <=> Propanoyl-CoA + Formate (R06987, EC 2.3.1.54). Catalysed by formate C-acetyltransferase: pflB (ACJ7Z2_05245).
  Enzyme N6-(dihydrolipoyl)lysine => Enzyme N6-(lipoyl)lysine. Enzyme N6-(dihydrolipoyl)lysine + NAD+ <=> Enzyme N6-(lipoyl)lysine + NADH + H+ (R07618, EC 1.8.1.4). Catalysed by dihydrolipoyl dehydrogenase: lpdA (ACJ7Z2_07535).
  Acetyl-CoA => Malonyl-CoA. ATP + Acetyl-CoA + HCO3- <=> ADP + Orthophosphate + Malonyl-CoA (R00742, EC 6.4.1.2). Catalysed by acetyl-CoA carboxylase, biotin carboxylase subunit: accC (ACJ7Z2_03555); acetyl-CoA carboxylase carboxyl transferase subunit beta: accD (ACJ7Z2_08235).
  Succinate <=> Succinyl-CoA. ATP + Succinate + CoA <=> ADP + Orthophosphate + Succinyl-CoA (R00405, EC 6.2.1.5). Catalysed by succinyl-CoA synthetase alpha subunit: sucD (ACJ7Z2_08805); succinyl-CoA synthetase beta subunit: sucC (ACJ7Z2_08800).
  Propane-1,2-diol <=> (S)-Lactaldehyde. Propane-1,2-diol + NAD+ <=> (S)-Lactaldehyde + NADH + H+ (R02257, EC 1.1.1.77). Catalysed by lactaldehyde reductase: fucO (ACJ7Z2_02780).
